One subsystem of Gut microbiome atlas model msp_0933, a genome-scale metabolic model of unclassified Blautia (metagenomic species pangenome msp_0933): 5 reactions.
The model file names no subsystems; reactions are grouped by the subsystem or pathway that their identifiers have in BiGG, VMH, KEGG or MetaCyc, so a group may be only a fragment of its pathway.

1. 3'-Phospho-5'-adenylyl sulfate 3'(2')-phosphohydrolase, EC 3.1.3.7
   H2O + 3-phosphoadenylylsulfate → Phosphate + H+ + APS  (cytosol)

2. Sulfur:oxygen oxidoreductase, EC 1.13.11.18
   H2O + O2 + S → H+ + Sulfite  (cytosol)

3. Sulfite:oxygen oxidoreductase, EC 1.8.3.1
   H2O + O2 + Sulfite → H2O2 + Sulfate + H+  (cytosol)

4. hydrogen-sulfide:NADP+ oxidoreductase, EC 1.8.1.2, 1.8.2.2
   3 NADPH + 4 H+ + Sulfite → 3 H2O + 3 NADP + H2S  (cytosol)

5. thiosulfate:cyanide sulfurtranserase, EC 2.8.1.1
   Sulfite + Thiocyanate → HCN + H2S2O3  (cytosol)

Subsystem: Sulfur metabolism